Organism: Streptomyces luteoverticillatus. Proteins placed by automatic annotation (unreviewed entries).

Sub-pathway: menaquinol from 1,4-dihydroxy-2-naphthoate
Step 2 of 2: demethylmenaquinone methyltransferase (EC 2.1.1.163). Genes: menG (EKH77_14435, A0A3Q9FUQ9)
  a 2-demethylmenaquinol + S-adenosyl-L-methionine = a menaquinol + S-adenosyl-L-homocysteine + H(+) [RHEA:42640]

Not placed at a step:
Member: futalosine hydrolase (EC 3.2.2.26). Genes: mqnB (EKH77_18920, A0A3Q9FY14)
  futalosine + H2O = dehypoxanthine futalosine + hypoxanthine [RHEA:25904]
Member: aminodeoxyfutalosine synthase (EC 2.5.1.120). Genes: mqnE (EKH77_14510, A0A3Q9FUR8)
  3-[(1-carboxyvinyl)-oxy]benzoate + S-adenosyl-L-methionine + H2O = 6-amino-6-deoxyfutalosine + hydrogencarbonate + L-methionine + H(+) [RHEA:33075]
Member: cyclic dehypoxanthinyl futalosine synthase (EC 1.21.98.1). Genes: mqnC (EKH77_14445, A0A3Q9FZQ8)
  dehypoxanthine futalosine + S-adenosyl-L-methionine = cyclic dehypoxanthinylfutalosinate + 5'-deoxyadenosine + L-methionine + H(+) [RHEA:33083]
Member: 5,8-dihydroxy-2-naphthoate synthase (EC 4.1.99.29). Genes: mqnD (EKH77_18915, A0A3S9PL09)
  cyclic dehypoxanthinylfutalosinate = 1,4-dihydroxy-6-naphthoate + dihydroxyacetone [RHEA:33087]
Member: chorismate dehydratase (EC 4.2.1.151). Genes: mqnA (EKH77_14460, A0A3S9PIU9)
  chorismate = 3-[(1-carboxyvinyl)-oxy]benzoate + H2O [RHEA:40051]

Pathway: menaquinone biosynthesis (quinol/quinone metabolism) in Streptomyces luteoverticillatus.
